Organism: Oryza brachyantha
Source: MapMan bin assignment (PLAZA 5.0)

Genes assigned to this bin (1):
- OB05G34000

MapMan bin: External stimuli response > light > red/far red light > substrate adaptor module of CUL4-DDB1 ubiquitin ligase complex > regulator component SPA
Identifier: 26.1.1.3.2
Parent bin: External stimuli response > light > red/far red light > substrate adaptor module of CUL4-DDB1 ubiquitin ligase complex
